Galactose metabolism in Bacillus patagoniensis DSM 16117
Subsystem of EMBL GEMs Bacillus patagoniensis DSM 16117, a genome-scale metabolic model of Bacillus patagoniensis DSM 16117. It holds 3 reactions and 2 genes.
The model file names no subsystems; reactions are grouped by the subsystem or pathway that their identifiers have in BiGG, VMH, KEGG or MetaCyc, so a group may be only a fragment of its pathway.

1. Galactose 1 phosphate uridylyltransferase, EC 2.7.7.64
   Alpha-D-Galactose 1-phosphate + H+ + UTP <-> Diphosphate + UDPgalactose  (cytosol)
   Genes: WP_078394192.1

2. Beta-glucuronidase (tryptophanyl)
   H2O + Tryptophanyl-beta-D-glucuronide -> D-Glucuronate + H+ + L-Tryptophan  (cytosol)
   Genes: WP_078395708.1

3. Glucuronosyltransferase (tryptophanyl)
   L-Tryptophan + UDP-D-glucuronate <-> UDP + Tryptophanyl-beta-D-glucuronide  (cytosol)

Genes: WP_078394192.1, WP_078395708.1